Gut microbiome atlas model msp_2090: Starch and sucrose metabolism
Organism: unclassified Prevotella (metagenomic species pangenome msp_2090)
5 reactions.
The model file names no subsystems; reactions are grouped by the subsystem or pathway that their identifiers have in BiGG, VMH, KEGG or MetaCyc, so a group may be only a fragment of its pathway.

reaction | equation | compartment | EC | gene rule | PMID
Dextrin 6-alpha-D-glucanohydrolase | H2O + Starch => D-Glucose + Amylose | cytosol | 3.2.1.33 | - | -
Amylomaltase (maltotriose) | Maltose + Amylotriose <=> D-Glucose + Maltotetraose | cytosol | 2.4.1.25 | - | -
Amylomaltase (maltotetraose) | Maltose + Maltotetraose <=> D-Glucose + Maltopentaose | cytosol | 2.4.1.25 | - | -
Amylomaltase (maltopentaose) | Maltose + Maltopentaose <=> D-Glucose + Maltohexaose | cytosol | 2.4.1.25 | - | -
1,4-alpha-D-Glucan:orthophosphate alpha-D-glucosyltransferase | Phosphate + H+ + Starch <=> Glucose-1-phosphate + Amylose | cytosol | 2.4.1.1 | - | -